glutathione-glutaredoxin redox reactions

Organism: Aquilegia coerulea
Source: AcoeruleaCyc enzyme list, placed on PMN pathways by enzyme name (computationally predicted pathway/genome database)

Identifier: GLUT-REDOX-PWY
Pathway class: Reductant Biosynthesis
Evidence in the reference record: experimental

Summary (from the reference record of this pathway):
General background Thiols play several major roles in the cell; they help maintain the redox balance, keep a reduced environment, fight reactive oxygen and nitrogen species, and they are involved in the detoxification of many other toxins and stress-inducing factors (see glutathione-mediated detoxification ). In most organisms, the major thiol is the tripeptide glutathione (γ-Glu-Cys-Gly, known as GSH). Most of the glutathione pool is kept in its reduced form. For example, in E. coli, the ratio of reduced to oxidized glutathione is 200:1[PMID 11544348]. The functionality of GSH largely depends on its being in a reduced form. About this pathway Oxidative damage to proteins often results in the formation of mixed disulfides within the polypetides. A primary defense against this damage is mediated by the action of GSH-dependent thiol-disulfide oxidoreductases, also called thioltransferases and best known as glutaredoxins (Grx). These proteins reduce the protein disulfide groups back to their native form [PMID 9571241]. Functional glutaredoxins have been identified in poplar. In vitro assays have confirmed the ability of at least one poplar Grx to can transfer electrons to selected enzymes [PMID 12626113] and GSH and glutathione reductase are added to these reactions to maintain a pool of reduced glutaredoxin [PMID 14675753]. The glutaredoxins, which are oxidized during this process, are reduced back to active form with electrons that are donated by reduced GSH molecules. In this reaction, two molecules of the reduced form GSH are oxidized, condensing into the single molecule glutathione disulfide. The disulfide is reduced back into two individual GSH molecules by the action of the enzyme glutathione reductase. Protein structure determination experiments provide evidence that poplar Grx binds to GSH [PMID 12777768, 17460036]. Another redox cycle involving glutathione, which is found in eukaryotic organisms, is described in glutathione-peroxide redox reactions.

Reaction steps:
1. 2 glutathione + an oxidized glutaredoxin => glutathione disulfide + a reduced glutaredoxin (EC 1.8.4; PRODISULFREDUCT-A-RXN; spontaneous)
2. a protein with a disulfide bond + a reduced glutaredoxin => a protein with reduced L-cysteine residues + an oxidized glutaredoxin (EC 1.8.4; RXN0-7271)
   enzyme: glutaredoxin, encoded by Aqcoe2G036900

Genes (1): Aqcoe2G036900
